KIF3A: predicted functional interactions
Reactome functional interaction network. Organism: Homo sapiens.

- KIF3A has a predicted functional interaction (classifier score) with AP3B1 (0.91), KIF11 (0.92), KIF17 (0.93), MAP1S (0.88).